Pathway: Pentose and glucuronate interconversions - Flavobacterium bizetiae
KEGG pathway fbi00040
Organism: Flavobacterium bizetiae (Prokaryotes > Bacteria > Bacteroidota > Flavobacterium)
Projected from a reference pathway through KEGG orthologs, so not all of it need apply to this organism.
Class: Metabolism > Carbohydrate metabolism

Galacturonate degradation, bacteria, galacturonate => pyruvate + glyceraldehyde-3P (module M00631, complete in this genome)
1. D-Galacturonate <=> D-Tagaturonate (R01983, EC 5.3.1.12). Catalysed by glucuronate isomerase: uxaC (L0669_19155).
2. D-Tagaturonate => D-Altronate. D-Altronate + NAD+ <=> D-Tagaturonate + NADH + H+ (R02555, EC 1.1.1.58). Catalysed by tagaturonate reductase: L0669_19140.
3. D-Altronate => 2-Dehydro-3-deoxy-D-gluconate. D-Altronate <=> 2-Dehydro-3-deoxy-D-gluconate + H2O (R01540, EC 4.2.1.7). Catalysed by altronate hydrolase: L0669_05670, L0669_19135.
4. 2-Dehydro-3-deoxy-D-gluconate <=> 2-Dehydro-3-deoxy-6-phospho-D-gluconate. ATP + 2-Dehydro-3-deoxy-D-gluconate <=> ADP + 2-Dehydro-3-deoxy-6-phospho-D-gluconate (R01541, EC 2.7.1.45). Catalysed by 2-dehydro-3-deoxygluconokinase: L0669_03355, L0669_19150.
5. 2-Dehydro-3-deoxy-6-phospho-D-gluconate <=> Pyruvate + D-Glyceraldehyde 3-phosphate. 2-Dehydro-3-deoxy-6-phospho-D-gluconate <=> D-Glyceraldehyde 3-phosphate + Pyruvate (R05605, EC 4.1.2.14). Catalysed by 2-dehydro-3-deoxyphosphogluconate aldolase / (4S)-4-hydroxy-2-oxoglutarate aldolase: L0669_03360, L0669_18610, L0669_19145.

Further reactions
- UDP-glucose <=> UDP-glucuronate. UDP-glucose + H2O + 2 NAD+ <=> UDP-glucuronate + 2 NADH + 2 H+ (R00286, EC 1.1.1.22). Catalysed by UDPglucose 6-dehydrogenase: L0669_01800.
- beta-D-Glucuronoside => D-Glucuronate. H2O + beta-D-Glucuronoside <=> D-Glucuronate + Alcohol (R01478, EC 3.2.1.31). Catalysed by beta-glucuronidase: L0669_18660, L0669_21870.
- D-Xylulose <=> D-Xylulose 5-phosphate. ATP + D-Xylulose <=> ADP + D-Xylulose 5-phosphate (R01639, EC 2.7.1.17). Catalysed by xylulokinase: L0669_03985, L0669_10550.
- D-Glucuronate <=> D-Fructuronate (R01482, EC 5.3.1.12). Catalysed by glucuronate isomerase: uxaC.
- D-Mannonate <=> 2-Dehydro-3-deoxy-D-gluconate. D-Mannonate <=> 2-Dehydro-3-deoxy-D-gluconate + H2O (R05606, EC 4.2.1.8). Catalysed by mannonate dehydratase: uxuA (L0669_10515), uxuA (L0669_18620).
- L-Xylulose <=> L-Lyxose (R01906, EC 5.3.1.-). Catalysed by L-rhamnose isomerase / sugar isomerase: L0669_18855.
- 2,5-Dioxopentanoate => 2-Oxoglutarate. 2,5-Dioxopentanoate + NADP+ + H2O <=> 2-Oxoglutarate + NADPH + H+ (R00264, EC 1.2.1.26). Catalysed by 2,5-dioxopentanoate dehydrogenase: L0669_17885.
- D-Xylose <=> D-Xylulose (R01432, EC 5.3.1.5). Catalysed by xylose isomerase: xylA (L0669_03980), xylA (L0669_10555).
- Pectate => 4-(4-Deoxy-alpha-D-gluc-4-enuronosyl)-D-galacturonate. Pectate <=> 4-(4-Deoxy-alpha-D-gluc-4-enuronosyl)-D-galacturonate + Pectate (R02361, EC 4.2.2.2). Catalysed by pectate lyase: L0669_13315.
- 5-Dehydro-4-deoxy-D-glucuronate <=> (4S)-4,6-Dihydroxy-2,5-dioxohexanoate (R04383, EC 5.3.1.17). Catalysed by 4-deoxy-L-threo-5-hexosulose-uronate ketol-isomerase: kduI (L0669_19165).
- 4-Deoxy-L-threo-hex-4-enopyranuronate <=> 5-Dehydro-4-deoxy-D-glucuronate (R13196, EC 4.2.99.25). Catalysed by unsaturated pyranuronate lyase: L0669_11245.
- D-Ribulose 5-phosphate <=> D-Xylulose 5-phosphate (R01529, EC 5.1.3.1). Catalysed by ribulose-phosphate 3-epimerase: rpe (L0669_07395).
- D-Ribulose <=> D-Ribulose 5-phosphate. ATP + D-Ribulose <=> ADP + D-Ribulose 5-phosphate (R01526, EC 2.7.1.16). Catalysed by L-ribulokinase: L0669_05770.
- L-Arabinose <=> L-Ribulose (R01761, EC 5.3.1.4). Catalysed by L-arabinose isomerase: araA (L0669_05780).
- L-Ribulose <=> L-Ribulose 5-phosphate. ATP + L-Ribulose <=> ADP + L-Ribulose 5-phosphate (R02439, EC 2.7.1.16). Catalysed by L-ribulokinase: L0669_05770.
- L-Ribulose 5-phosphate <=> D-Xylulose 5-phosphate (R05850, EC 5.1.3.4). Catalysed by L-ribulose-5-phosphate 4-epimerase: L0669_05775.

Modules complete in this genome
- Galacturonate degradation, bacteria, galacturonate => pyruvate + glyceraldehyde-3P (M00631)
